Pathway: O-Antigen nucleotide sugar biosynthesis - Vicia villosa (hairy vetch)
KEGG pathway vvo00541
Organism: Vicia villosa (hairy vetch) (Eukaryotes > Plants > Eudicots > Pea family)
Derived from the reference map by orthology, which does not show that the pathway is active here.
Class: Metabolism > Glycan biosynthesis and metabolism

UDP-L-Rha biosynthesis, UDP-Glc => UDP-L-Rha (module M01021, complete in this genome):
(1) UDP-glucose => UDP-4-dehydro-6-deoxy-D-glucose. UDP-glucose <=> UDP-4-dehydro-6-deoxy-D-glucose + H2O (R00293, EC 4.2.1.76). Catalysed by UDP-glucose 4,6-dehydratase: 131600437.
(2) UDP-4-dehydro-6-deoxy-D-glucose <=> UDP-4-keto-rhamnose (R08704, EC 1.1.1.-, 5.1.3.-). Catalysed by 3,5-epimerase/4-reductase: 131637179.
(3) UDP-4-keto-rhamnose => UDP-L-rhamnose. UDP-4-keto-rhamnose + NADPH + H+ <=> UDP-L-rhamnose + NADP+ (R08705, EC 1.1.1.-). Catalysed by 3,5-epimerase/4-reductase: 131637179.

GDP-L-Fuc biosynthesis, GDP-Man => GDP-L-Fuc (module M01016, complete in this genome):
(1) GDP-mannose => GDP-4-dehydro-6-deoxy-D-mannose. GDP-mannose <=> GDP-4-dehydro-6-deoxy-D-mannose + H2O (R00888, EC 4.2.1.47). Catalysed by GDPmannose 4,6-dehydratase: 131652045.
(2) GDP-4-dehydro-6-deoxy-D-mannose => GDP-L-fucose. GDP-L-fucose + NADP+ <=> GDP-4-dehydro-6-deoxy-D-mannose + NADPH + H+ (R05692, EC 1.1.1.271). Catalysed by GDP-L-fucose synthase: 131609437.

Further reactions:
- 3-Deoxy-D-manno-octulosonate => CMP-3-deoxy-D-manno-octulosonate. CTP + 3-Deoxy-D-manno-octulosonate <=> Diphosphate + CMP-3-deoxy-D-manno-octulosonate (R03351, EC 2.7.7.38). Catalysed by 3-deoxy-manno-octulosonate cytidylyltransferase (CMP-KDO synthetase): 131610420.
- D-Glucose 1-phosphate <=> UDP-glucose. UTP + D-Glucose 1-phosphate <=> Diphosphate + UDP-glucose (R00289, EC 2.7.7.9). Catalysed by UTP--glucose-1-phosphate uridylyltransferase: 131620900, 131622087, 131660501, 131662098; UTP---glucose-1-phosphate uridylyltransferase: 131661964.
- N-Acetyl-alpha-D-glucosamine 1-phosphate => UDP-N-acetyl-alpha-D-glucosamine. UTP + N-Acetyl-alpha-D-glucosamine 1-phosphate <=> Diphosphate + UDP-N-acetyl-alpha-D-glucosamine (R00416, EC 2.7.7.23). Catalysed by UDP-N-acetylglucosamine/UDP-N-acetylgalactosamine diphosphorylase: 131603038.

Modules complete in this genome:
- GDP-L-Fuc biosynthesis, GDP-Man => GDP-L-Fuc (M01016)
- UDP-L-Rha biosynthesis, UDP-Glc => UDP-L-Rha (M01021)
